Organism: Humulus lupulus var. lupulus

Inferred computationally, by protein orthology, from the curated rice pathway; names of forms and residue numbers follow that pathway's proteins.

Steps, following the curated links (steps without a link are placed after those that make their inputs):

1. Phosphorylated BZR/BES transportd to the cytosol
Equation: phosphoprylated BZR/BES [nucleoplasm] => phosphoprylated BZR/BES [cytosol]
Where:
  phosphoprylated BZR/BES = any of Homologues of Phospho BES, Homologues of Phospho BZR1
  Homologues of Phospho BES = any of phospho-HUMLU_pri_000168F.g57.t1, phospho-HUMLU_pri_006148F.g13.t1, phospho-HUMLU_pri_003980F.g13.t1
  phospho-HUMLU_pri_000168F.g57.t1: with O-phospho-L-serine
  phospho-HUMLU_pri_006148F.g13.t1: with O-phospho-L-serine
  phospho-HUMLU_pri_003980F.g13.t1: with O-phospho-L-serine
  Homologues of Phospho BZR1 = any of phospho-HUMLU_pri_000192F.g11.t1, phospho-HUMLU_pri_000192F.g1.t2, phospho-HUMLU_pri_005867F.g14.t1, phospho-HUMLU_pri_004672F.g25.t1
  phospho-HUMLU_pri_000192F.g11.t1: with O-phospho-L-serine
  phospho-HUMLU_pri_000192F.g1.t2: with O-phospho-L-serine
  phospho-HUMLU_pri_005867F.g14.t1: with O-phospho-L-serine
  phospho-HUMLU_pri_004672F.g25.t1: with O-phospho-L-serine

2. Phospho BZR/BES is dephosphorylated
Equation: phosphoprylated BZR/BES => BZR/BES
Compartment: nucleoplasm
Enzyme or catalyst: PP2A, phosphoprotein phosphatase activity (EC 3.1.3.55)
Where:
  BZR/BES = any of Homologues of BES like (LOC_Os07g39220), Homologues of BZR1 (LOC_Os01g10610)
  Homologues of BES like (LOC_Os07g39220) = any of HUMLU_pri_000168F.g57.t1, HUMLU_pri_006148F.g13.t1, HUMLU_pri_003980F.g13.t1
  Homologues of BZR1 (LOC_Os01g10610) = any of HUMLU_pri_000192F.g11.t1, HUMLU_pri_000192F.g1.t2, HUMLU_pri_005867F.g14.t1, HUMLU_pri_004672F.g25.t1
  PP2A = any of HUMLU_pri_002134F.g2.t1, HUMLU_pri_000591F.g5.t1, HUMLU_pri_001934F.g16.t2
Leads to: step 3

3. Transcription of LIC
Outputs: Homologues of OsLIC
Compartment: nucleoplasm
Where:
  Homologues of OsLIC = any of HUMLU_pri_007607F.g2.t1, HUMLU_pri_001071F.g10.t1

4. Transcription of BZR
Outputs: BZR/BES
Compartment: nucleoplasm
Inhibitors (-): Homologues of OsLIC

5. transcription of IBH1
Outputs: Homologues of IBH1 (LOC_Os04g56500)
Compartment: nucleoplasm
Positive regulators: Homologues of OsLIC
Inhibitors (-): BZR/BES
Where:
  Homologues of IBH1 (LOC_Os04g56500) = any of HUMLU_pri_000538F.g16.t1, HUMLU_pri_000649F.g30.t1

6. BZR recruits TPR
Equation: BZR/BES + TPL/TPR => BZR/TPR
Compartment: nucleoplasm
Where:
  TPL/TPR = any of Homologues of TPL/TPR1 (Os01g0254100), Homologues of TPL/TPR2
  Homologues of TPL/TPR1 (Os01g0254100) = any of HUMLU_pri_000473F.g4.t1, HUMLU_pri_000855F.g7.t1
  Homologues of TPL/TPR2 = any of HUMLU_pri_001849F.g23.t7, HUMLU_pri_000101F.g42.t10, HUMLU_pri_000228F.g28.t5, HUMLU_pri_000733F.g15.t2, HUMLU_pri_000854F.g20.t3, HUMLU_pri_003363F.g12.t2, HUMLU_pri_000160F.g23.t3, HUMLU_pri_000573F.g13.t3
  BZR/TPR = complex of BZR/BES, TPL/TPR

7. BZR interacts with PIF4
Equation: BZR/BES + Homologues of PIF like (LOC_Os03g56950) => BZR/PIF4
Compartment: nucleoplasm
Where:
  Homologues of PIF like (LOC_Os03g56950) = any of HUMLU_pri_000802F.g1.t2, HUMLU_pri_000924F.g18.t3
  BZR/PIF4 = complex of BZR/BES, Homologues of PIF like (LOC_Os03g56950)

8. BIM1 like interacts with BZR
Equation: Homologues of BIM1 like + BZR/BES => BZR/BIM1
Compartment: nucleoplasm
Where:
  Homologues of BIM1 like = any of HUMLU_pri_000977F.g7.t1, HUMLU_pri_001278F.g18.t1, HUMLU_pri_000674F.g4.t2, HUMLU_pri_000992F.g7.t1
  BZR/BIM1 = complex of Homologues of BIM1 like, BZR/BES

9. OsBSU is phosphorylated
Equation: Homologues of OsBSU (LOC_Os05g05240) => Homologues of Phospho OsBSU
Compartment: cytosol
Enzyme or catalyst: Homologues of Phospho BSK1 [plasma membrane], protein serine/threonine kinase activity (EC 2.7.11.-)
Where:
  Homologues of OsBSU (LOC_Os05g05240) = any of HUMLU_pri_000681F.g1.t3, HUMLU_pri_004794F.g7.t3
  Homologues of Phospho OsBSU = any of phospho-HUMLU_pri_000681F.g1.t3, phospho-HUMLU_pri_004794F.g7.t3
  phospho-HUMLU_pri_000681F.g1.t3: with O-phospho-L-serine
  phospho-HUMLU_pri_004794F.g7.t3: with O-phospho-L-serine
  Homologues of Phospho BSK1 = any of phospho-HUMLU_pri_002878F.g3.t1, phospho-HUMLU_pri_005262F.g1.t3
  phospho-HUMLU_pri_002878F.g3.t1: with O-phospho-L-serine
  phospho-HUMLU_pri_005262F.g1.t3: with O-phospho-L-serine

10. phosphorylated BSU transported to nucleus
Equation: Homologues of Phospho OsBSU [cytosol] => Homologues of Phospho OsBSU [nucleoplasm]

11. 14-3-3 binds Phospho BKT1
Equation: Homologues of 14-3-3 (LOC_Os03g50290) + Homologues of Phospho BKI1 => 14-3-3/Phospho BKI1 complex
Compartment: cytosol
Where:
  Homologues of 14-3-3 (LOC_Os03g50290) = any of HUMLU_pri_001176F.g11.t1, HUMLU_pri_004529F.g17.t1
  Homologues of Phospho BKI1 = any of phospho-HUMLU_pri_009462F.g2.t1, phospho-HUMLU_pri_000075F.g58.t1
  phospho-HUMLU_pri_009462F.g2.t1: with O-phospho-L-serine
  phospho-HUMLU_pri_000075F.g58.t1: with O-phospho-L-serine
  14-3-3/Phospho BKI1 complex = complex of Homologues of 14-3-3 (LOC_Os03g50290), Homologues of Phospho BKI1

12. 14-3-3 retains Phospho BZR/BES in cytosol
Equation: Homologues of 14-3-3 (LOC_Os03g50290) + phosphoprylated BZR/BES => 14-3-3/Phosphorylated BZR complex
Compartment: cytosol
Inhibitors (-): 14-3-3/Phospho BKI1 complex
Where:
  14-3-3/Phosphorylated BZR complex = complex of Homologues of 14-3-3 (LOC_Os03g50290), phosphoprylated BZR/BES

13. Transcription of DLT
Outputs: Homologues of DLT (LOC_Os06g03710)
Compartment: nucleoplasm
Where:
  Homologues of DLT (LOC_Os06g03710) = any of HUMLU_pri_002008F.g22.t1, HUMLU_pri_001775F.g16.t1

Genes (40): HUMLU_pri_000075F.g58.t1, HUMLU_pri_000101F.g42.t10, HUMLU_pri_000160F.g23.t3, HUMLU_pri_000168F.g57.t1, HUMLU_pri_000192F.g1.t2, HUMLU_pri_000192F.g11.t1, HUMLU_pri_000228F.g28.t5, HUMLU_pri_000473F.g4.t1, HUMLU_pri_000538F.g16.t1, HUMLU_pri_000573F.g13.t3, HUMLU_pri_000591F.g5.t1, HUMLU_pri_000649F.g30.t1, HUMLU_pri_000674F.g4.t2, HUMLU_pri_000681F.g1.t3, HUMLU_pri_000733F.g15.t2, HUMLU_pri_000802F.g1.t2, HUMLU_pri_000854F.g20.t3, HUMLU_pri_000855F.g7.t1, HUMLU_pri_000924F.g18.t3, HUMLU_pri_000977F.g7.t1, HUMLU_pri_000992F.g7.t1, HUMLU_pri_001071F.g10.t1, HUMLU_pri_001176F.g11.t1, HUMLU_pri_001278F.g18.t1, HUMLU_pri_001775F.g16.t1, HUMLU_pri_001849F.g23.t7, HUMLU_pri_001934F.g16.t2, HUMLU_pri_002008F.g22.t1, HUMLU_pri_002134F.g2.t1, HUMLU_pri_002878F.g3.t1, HUMLU_pri_003363F.g12.t2, HUMLU_pri_003980F.g13.t1, HUMLU_pri_004529F.g17.t1, HUMLU_pri_004672F.g25.t1, HUMLU_pri_004794F.g7.t3, HUMLU_pri_005262F.g1.t3, HUMLU_pri_005867F.g14.t1, HUMLU_pri_006148F.g13.t1, HUMLU_pri_007607F.g2.t1, HUMLU_pri_009462F.g2.t1

Pathway: Brassinosteroid signaling
Plant Reactome R-HLP-5632095; GO: brassinosteroid mediated signaling pathway (GO:0009742)

Parent pathway: Hormone signaling, transport, and metabolism; Regulation of seed size